One subsystem of AGORA2 Staphylococcus capitis SK14, a genome-scale metabolic model of Staphylococcus capitis SK14, version 2.01: 7 reactions and 5 genes.

- 5-Aminosalicylic Acid (Mesalamine) [extracellular space] + Acetyl-CoA [cytosol] -> N-Acetyl-5-Aminosalicylic Acid [extracellular space] + CoA [cytosol]. 5-aminosalicylic acid acetylation, encoded by 553212.3.1482_49.peg.
- O2 [extracellular space] + R788 (Fostamatinib) [extracellular space] -> CO2 [extracellular space] + H+ [cytosol] + phosphate [cytosol] + R406 [extracellular space]. Glycerone Phosphate Phosphohydrolase (Fostamatinib), encoded by 553212.3.1973.peg.
- Chloramphenicol + H+ + NADPH <-> H2O + NADP+ + Nitrosochloramphenicol in the cytosol. Chloramphenicol Microbiota nitroreduction, encoded by 553212.3.114.peg or 553212.3.219.peg.
- Clonazepam + 3 H+ + 3 NADPH <-> 7-Aminoclonazepam + 2 H2O + 3 NADP+ in the cytosol. Clonazepam Microbiota nitroreduction, encoded by 553212.3.114.peg or 553212.3.219.peg.
- Gemcitabine + H2O + H+ -> 2,2-Difluorodeoxyuridine + Ammonium in the cytosol. Cytidine Deaminase (Gemcitabine), encoded by 553212.3.2198.peg.
- Acetyl-CoA [cytosol] + Isoniazid [extracellular space] <-> N-Acetylisoniazid [extracellular space] + CoA [cytosol]. 5-aminosalicylic acid acetylation, encoded by 553212.3.1482_49.peg.
- 3 H+ + 3 NADPH + Nitrazepam, Benzalin, Neozepam <-> 7-Amino Nitrozepam + 2 H2O + 3 NADP+ in the cytosol. Nitrazepam Microbiota nitroreduction, encoded by 553212.3.114.peg or 553212.3.219.peg.

Genes: 553212.3.1482_49.peg, 553212.3.1973.peg, 553212.3.114.peg, 553212.3.219.peg, 553212.3.2198.peg

Subsystem: Drug metabolism